Organism: Sciurus vulgaris. Proteins placed by automatic annotation (unreviewed entries).

Member: alkylglycerone-phosphate synthase (EC 2.5.1.26). Genes: AGPS (A0A8D2AQN9)
  a long chain fatty alcohol + a 1-acylglycerone 3-phosphate = a 1-O-alkylglycerone 3-phosphate + a long-chain fatty acid + H(+) [RHEA:36171]
Member: alkylglycerone-phosphate synthase (EC 2.5.1.26). Genes: AGPS (A0A8D2AW84)
  a long chain fatty alcohol + a 1-acylglycerone 3-phosphate = a 1-O-alkylglycerone 3-phosphate + a long-chain fatty acid + H(+) [RHEA:36171]
  1-hexadecanoylglycerone 3-phosphate + a long-chain fatty acid = a 1-acylglycerone 3-phosphate + hexadecanoate [RHEA:40727]
  1-hexadecanoylglycerone 3-phosphate + hexadecan-1-ol = 1-O-hexadecylglycerone 3-phosphate + hexadecanoate + H(+) [RHEA:40659]

Pathway: ether lipid biosynthesis (glycerolipid metabolism) in Sciurus vulgaris.
